# Peroxisome - yeast - Encephalitozoon intestinalis
KEGG pathway ein04149
Organism: Encephalitozoon intestinalis (Eukaryotes > Fungi > Fungi incertae sedis > Microsporidia)
Genes are placed on KEGG's reference pathway by orthology. The organism may not use every step.
Only part of this genome's gene assignments is listed here.
Class: Cellular Processes > Transport and catabolism

Peroxisomes are dynamic organelles essential for fatty acid beta-oxidation and hydrogen peroxide detoxification. Biogenesis occurs via two co-existing pathways. In growth and division, pre-existing peroxisomes import PMPs post-translationally from the cytosol, mainly via the Pex19-Pex3 system (direct pathway). Matrix proteins are imported via PTS1 (receptor Pex5) or PTS2 (Pex7 with co-receptor). Receptors recycle via mono-ubiquitination and the AAA ATPases Pex1/Pex6. Peroxisome elongation and fission are driven by the Pex11 family proteins, Fis1, and Dnm1. In de novo biogenesis (when peroxisomes are absent), certain PMPs insert into the ER (via Sec61 or GET pathway), sort to pre-peroxisomal ER domains, and bud as pre-peroxisomal vesicles (ppVs). Distinct ppV populations fuse to form import-competent peroxisomes. The Pex30 family proteins help regulate ER shaping and ppV formation. Pex11 and Pex30 family proteins also mediate peroxisome-organelle membrane contact sites. The system is highly flexible, allowing rapid adaptation to metabolic needs.

## Genes
Eint_100850: long chain fatty acid CoA ligase [K01897; EC 6.2.1.3]
Eint_092000: putative membrane traffic regulatory protein [K17279]
